Organism: Paracidovorax wautersii. Proteins placed by automatic annotation (unreviewed entries).

Sub-pathway: CMP-3-deoxy-D-manno-octulosonate from 3-deoxy-D-manno-octulosonate and CTP
Step 1 of 1: 3-deoxy-manno-octulosonate cytidylyltransferase (EC 2.7.7.38). Genes: kdsB (SAMN04489711_10163, A0A1I1ZCS4)
  3-deoxy-alpha-D-manno-oct-2-ulosonate + CTP = CMP-3-deoxy-beta-D-manno-octulosonate + diphosphate [RHEA:23448]

Pathway: CMP-3-deoxy-D-manno-octulosonate biosynthesis (nucleotide-sugar biosynthesis) in Paracidovorax wautersii.
